LPS core biosynthesis in [Actinobacillus] rossii

Class: Bacterial outer membrane biogenesis. Proteins placed by automatic annotation (unreviewed entries).

Member: lipid IVA 3-deoxy-D-manno-octulosonic acid transferase (EC 2.4.99.12). Genes: waaA (NCTC10801_00903, A0A380TQF0)
  lipid IVA (E. coli) + CMP-3-deoxy-beta-D-manno-octulosonate = alpha-Kdo-(2->6)-lipid IVA (E. coli) + CMP + H(+) [RHEA:28066]
Member: 3-deoxy-D-manno-octulosonic acid kinase (EC 2.7.1.166). Genes: kdkA (NCTC10801_00901, A0A380TQI4)
  an alpha-Kdo-(2->6)-lipid IVA + ATP = a 4-O-phospho-alpha-Kdo-(2->6)-lipid IVA + ADP + H(+) [RHEA:74271]
